Organism: Petunia axillaris
Source: MapMan bin assignment (PLAZA 5.0)

Genes assigned to this bin (7):
Peaxi162Scf00016g00102, Peaxi162Scf00078g00011, Peaxi162Scf00078g00013, Peaxi162Scf00078g00021, Peaxi162Scf00078g10022, Peaxi162Scf00684g00568, Peaxi162Scf01900g00001

MapMan bin: Cytoskeleton organisation > cytoskeleton-plasma membrane-cell wall interface > integrin-like protein (AT14a)
Identifier: 20.6.1
Parent bin: Cytoskeleton organisation > cytoskeleton-plasma membrane-cell wall interface
